Organism: Ahniella affigens D13, genome GCF_003015185.1 (Gammaproteobacteria); 7 of 13 orthologous groups of one pathway present.

- PanB, Ketopantoate hydroxymethyltransferase (COG0413; EC 2.1.2.11): C7S18_RS06525 (WP_106890798.1, 273 aa)
- PanD, Aspartate 1-decarboxylase (COG0853; EC 4.1.1.11): C7S18_RS08120 (WP_170113175.1, 142 aa)
- GadA, Aspartate 1-decarboxylase (COG0076; EC 4.1.1.11): C7S18_RS06465 (WP_206207988.1, 472 aa), C7S18_RS06820 (WP_240623992.1, 636 aa)
- PanC, Pantothenate synthetase (pantoate--beta-alanine ligase, AMP-forming) (COG0414; EC 6.3.2.1): C7S18_RS06530 (WP_106890799.1, 280 aa)
- CoaBC, Phosphopantothenoylcysteine synthetase (COG0452; EC 4.1.1.36;EC 6.3.2.5): C7S18_RS20455 (WP_106893312.1, 398 aa)
- CoaD, Phosphopantetheine adenylyltransferase (COG0669; EC 2.7.7.3): C7S18_RS03465 (WP_106890232.1, 165 aa)
- CoaE, Dephospho-CoA kinase (COG0237; EC 2.7.1.24): C7S18_RS02725 (WP_106890102.1, 203 aa)
Not found in this genome: PanE (COG1893), aPPS (COG1701), CoaA (COG1072), PanK (COG5146), PoK (COG1829), CAB4 (COG1019)

Pathway or system: Pantothenate/CoA biosynthesis.
